7-cyano-7-deazaguanine biosynthesis in Victivallis vadensis

Class: Purine metabolism. Proteins placed by automatic annotation (unreviewed entries).

Member: 6-carboxytetrahydropterin synthase (EC 4.1.2.50). Genes: C8D82_11277 (A0A2U1B065), C8D82_108120 (A0A2U1B4J4)
  7,8-dihydroneopterin 3'-triphosphate + H2O = 6-carboxy-5,6,7,8-tetrahydropterin + triphosphate + acetaldehyde + 2 H(+) [RHEA:27966]
Member: 7-carboxy-7-deazaguanine synthase (EC 4.3.99.3). Genes: queE (C8D82_108121, A0A2U1B4H8)
  6-carboxy-5,6,7,8-tetrahydropterin + H(+) = 7-carboxy-7-carbaguanine + NH4(+) [RHEA:27974]
Member: 7-cyano-7-deazaguanine synthase (EC 6.3.4.20). Genes: queC (C8D82_108122, A0A2U1B4I9)
  7-carboxy-7-carbaguanine + NH4(+) + 2 ATP = 7-cyano-7-carbaguanine + 2 AMP + 2 diphosphate + 2 H(+) [RHEA:27982]
